Pathway: Efferocytosis - Kazachstania africana
KEGG pathway kaf04148
Organism: Kazachstania africana (Eukaryotes > Fungi > Ascomycetes > Saccharomycetes)
The steps and any description are KEGG's general ones. This genome's genes are matched to them by orthology.
Class: Cellular Processes > Transport and catabolism

[Interactions and regulation (reference wiring, genes placed by orthology)]
  Key: -> activation, -| inhibition, => induced expression, =| repressed expression, --- binding, -+- dissociation, ..> indirect effect, -/- lost interaction, ... state change.
  KAFR0K00630 --- KAFR0I02900/KAFR0J02590
  KAFR0K00630 ... Phosphatidylserine
  KAFR0A03560 --- KAFR0A08160 group (KAFR0A08160, KAFR0A06530, KAFR0B03420, KAFR0H01440, KAFR0H02090, KAFR0A05900)
  KAFR0C04160 -| KAFR0C02840/KAFR0F03900
  KAFR0C01360/KAFR0E04040 ... L-Arginine
  KAFR0B03420 group (KAFR0B03420, KAFR0H01440, KAFR0H02090, KAFR0A05900, KAFR0G03340, KAFR0C02500) --- KAFR0G02670

[Genes]
  KAFR0A05250 (KAFR_0A05250): hypothetical protein [K04718; EC 2.7.1.91]
  KAFR0G02620 (KAFR_0G02620): hypothetical protein [K04718; EC 2.7.1.91]
  KAFR0C02840 (KAFR_0C02840): hypothetical protein [K04371; EC 2.7.11.24]
  KAFR0F03900 (KAFR_0F03900): hypothetical protein [K04371; EC 2.7.11.24]
  KAFR0B02980 (KAFR_0B02980): hypothetical protein [K04441; EC 2.7.11.24]
  KAFR0C04160 (KAFR_0C04160): hypothetical protein [K04459; EC 3.1.3.16, 3.1.3.48]
  KAFR0K00630 (KAFR_0K00630): hypothetical protein [K14802; EC 7.6.2.1]
  KAFR0I02900 (KAFR_0I02900): hypothetical protein [K26935]
  KAFR0J02590 (KAFR_0J02590): hypothetical protein [K26935]
  KAFR0A03560 (KAFR_0A03560): hypothetical protein [K07888]
  KAFR0A08160 (KAFR_0A08160): hypothetical protein [K20177]
  KAFR0A06530 (KAFR_0A06530): hypothetical protein [K20178]
  KAFR0B03420 (KAFR_0B03420): hypothetical protein [K20179]
  KAFR0H01440 (KAFR_0H01440): hypothetical protein [K20180]
  KAFR0H02090 (KAFR_0H02090): hypothetical protein [K20181]
  KAFR0A05900 (KAFR_0A05900): hypothetical protein [K20182]
  KAFR0G03340 (KAFR_0G03340): hypothetical protein [K20183]
  KAFR0C02500 (KAFR_0C02500): hypothetical protein [K20184]
  KAFR0G02670 (KAFR_0G02670): hypothetical protein [K07897; EC 3.6.5.2]
  KAFR0C01360 (KAFR_0C01360): hypothetical protein [K23678]
  KAFR0E04040 (KAFR_0E04040): hypothetical protein [K23678]
  KAFR0E00640 (KAFR_0E00640): hypothetical protein [K01476; EC 3.5.3.1]
  KAFR0G03370 (KAFR_0G03370): hypothetical protein [K01581; EC 4.1.1.17]
  KAFR0E00620 (KAFR_0E00620): hypothetical protein [K00411; EC 7.1.1.8]
  KAFR0D02890 (KAFR_0D02890): hypothetical protein [K01052; EC 3.1.1.13]
